GMP biosynthesis in Halobellus salinus

Class: Purine metabolism. Proteins placed by automatic annotation (unreviewed entries).

Sub-pathway: GMP from XMP (L-Gln route)
Step 1 of 1: GMP synthase (glutamine-hydrolyzing) (EC 6.3.5.2). Genes: guaAB (GCM10008995_28380, A0A830ELD5), guaAA (GCM10008995_22110, A0A830EUP5)
  XMP + L-glutamine + ATP + H2O = GMP + L-glutamate + AMP + diphosphate + 2 H(+) [RHEA:11680]
